# MBD3L1
Organism: Homo sapiens
Evidence: text mining, prediction, high-throughput screens or automatic expansion of pathway diagrams; not curated as such by hand
Identifier: Q8WWY6
Protein name: Methyl-CpG-binding domain protein 3-like 1

Text-mined or predicted regulation:
- Transcription factors without a cited paper, each regulates transcription of MBD3L1: CEBPA [HOCOMOCO, PAZAR, DoRothEA confidence C]; ELK1 [ReMap, DoRothEA confidence D]